# Cellular respiration > oxidative phosphorylation > NADH dehydrogenase complex > non-core modules > alpha subcomplex > component NDUFA8

Organism: Cenchrus purpureus
Source: MapMan bin assignment (PLAZA 5.0)

Genes assigned to this bin (3):
- GWHGAORA027211
- GWHGAORA055638
- GWHGAORA060114

Identifier: 2.4.1.4.1.7
Parent bin: Cellular respiration > oxidative phosphorylation > NADH dehydrogenase complex > non-core modules > alpha subcomplex
